Pentose phosphate pathway in Acuticoccus I52.16.1

Genome GCF_022865125.1 (Alphaproteobacteria); 4 of 8 orthologous groups present.

- Rpe, Ribulose-5-phosphate 3-epimerase (COG0036; EC 5.1.3.1): MRB58_RS20740 (WP_244778982.1, 233 aa)
  D-ribulose 5-phosphate = D-xylulose 5-phosphate
- RpiA, Ribose 5-phosphate isomerase A (COG0120; EC 5.3.1.6): MRB58_RS00100 (WP_244779544.1, 228 aa)
  aldehydo-D-ribose 5-phosphate = D-ribulose 5-phosphate
- TktA, Transketolase (COG0021; EC 2.2.1.1): MRB58_RS12005 (WP_244781971.1, 653 aa), MRB58_RS18020 (WP_244778476.1, 660 aa)
  D-sedoheptulose 7-phosphate + D-glyceraldehyde 3-phosphate = aldehydo-D-ribose 5-phosphate + D-xylulose 5-phosphate
- TalB, Transaldolase (COG0176; EC 2.2.1.2): MRB58_RS13440 (WP_244777639.1, 218 aa)
  D-sedoheptulose 7-phosphate + D-glyceraldehyde 3-phosphate = D-erythrose 4-phosphate + beta-D-fructose 6-phosphate
Not found in this genome: Zwf (COG0364), Pgl (COG0363), Gnd (COG0362), RpiB (COG0698)
